A KEGG organism pathway
Organism: Archaeoglobus veneficus (Prokaryotes > Archaea > Methanobacteriota > Archaeoglobus)
Projected from a reference pathway through KEGG orthologs, so not all of it need apply to this organism.

## Reaction sequence 1
1) D-Fructose 6-phosphate <=> D-Mannose 6-phosphate. D-Mannose 6-phosphate <=> D-Fructose 6-phosphate (R00772, EC 5.3.1.8). Catalysed by mannose-6-phosphate isomerase: Arcve_1955; mannose-1-phosphate guanylyltransferase / mannose-6-phosphate isomerase: Arcve_0992, Arcve_1329, Arcve_1436.
2) D-Mannose 6-phosphate <=> D-Mannose 1-phosphate (R01818, EC 5.4.2.8). Catalysed by phosphomannomutase / phosphoglucomutase: Arcve_1188.
3) D-Mannose 1-phosphate => GDP-mannose. GTP + D-Mannose 1-phosphate <=> Diphosphate + GDP-mannose (R00885, EC 2.7.7.13). Catalysed by mannose-1-phosphate guanylyltransferase / mannose-6-phosphate isomerase: Arcve_0992, Arcve_1329, Arcve_1436.

## Further reactions
D-Fructose 1,6-bisphosphate => D-Fructose 6-phosphate. D-Fructose 1,6-bisphosphate + H2O <=> D-Fructose 6-phosphate + Orthophosphate (R00762, EC 3.1.3.11). Catalysed by fructose 1,6-bisphosphate aldolase/phosphatase: Arcve_0905.
D-Fructose 1,6-bisphosphate <=> D-Glyceraldehyde 3-phosphate. D-Fructose 1,6-bisphosphate <=> Glycerone phosphate + D-Glyceraldehyde 3-phosphate (R01068, EC 4.1.2.13). Catalysed by fructose 1,6-bisphosphate aldolase/phosphatase: Arcve_0905; fructose-bisphosphate aldolase, class I: Arcve_0430; fructose-bisphosphate aldolase / 2-amino-3,7-dideoxy-D-threo-hept-6-ulosonate synthase: Arcve_1168.
D-Glyceraldehyde 3-phosphate <=> Glycerone phosphate (R01015, EC 5.3.1.1). Catalysed by triosephosphate isomerase (TIM): Arcve_1410.
D-Fructose 1-phosphate <=> Glycerone phosphate + D-Glyceraldehyde (R02568, EC 4.1.2.13). Catalysed by fructose 1,6-bisphosphate aldolase/phosphatase: Arcve_0905; fructose-bisphosphate aldolase, class I: Arcve_0430; fructose-bisphosphate aldolase / 2-amino-3,7-dideoxy-D-threo-hept-6-ulosonate synthase: Arcve_1168.
GDP-mannose => 2-(alpha-D-Mannosyl)-3-phosphoglycerate. GDP-mannose + 3-Phospho-D-glycerate <=> GDP + 2-(alpha-D-Mannosyl)-3-phosphoglycerate (R05768, EC 2.4.1.217). Catalysed by mannosyl-3-phosphoglycerate synthase: Arcve_1326, Arcve_0995.
2-(alpha-D-Mannosyl)-3-phosphoglycerate => 2-O-(alpha-D-Mannosyl)-D-glycerate. 2-(alpha-D-Mannosyl)-3-phosphoglycerate + H2O <=> 2-O-(alpha-D-Mannosyl)-D-glycerate + Orthophosphate (R05790, EC 3.1.3.70). Catalysed by mannosyl-3-phosphoglycerate phosphatase: Arcve_0994.
L-Fuculose 1-phosphate => (S)-Lactaldehyde + Glycerone phosphate. L-Fuculose 1-phosphate <=> Glycerone phosphate + (S)-Lactaldehyde (R02262, EC 4.1.2.17). Catalysed by L-fuculose-phosphate aldolase: Arcve_0764.

This pathway is Fructose and mannose metabolism - Archaeoglobus veneficus.
KEGG pathway ave00051
Class: Metabolism > Carbohydrate metabolism

## Modules complete in this genome
GDP-Man biosynthesis, Fru-6P => GDP-Man (M01000)
